Organism: Salix purpurea
Source: PlantRegMap
Method: promoter motif matches that lie in conserved elements or pass the FunTFBS conservation filter

Targets with a functional binding site (FunTFBS) (14):
SapurV1A.1237s0050, SapurV1A.0940s0030, SapurV1A.0640s0150, SapurV1A.1253s0100, SapurV1A.0794s0070, SapurV1A.0142s0310, SapurV1A.0408s0190, SapurV1A.2300s0040, SapurV1A.2783s0020, SapurV1A.0689s0100, SapurV1A.0001s0610, SapurV1A.0184s0090, SapurV1A.0709s0080, SapurV1A.0001s2230

Targets with a motif in a conserved element (33):
SapurV1A.0008s0240, SapurV1A.0024s0250, SapurV1A.0027s0160, SapurV1A.0029s0440, SapurV1A.0038s0400, SapurV1A.0058s0100, SapurV1A.0061s0040, SapurV1A.0066s0330, SapurV1A.0071s0620, SapurV1A.0082s0470, SapurV1A.0104s0060, SapurV1A.0105s0030, SapurV1A.0137s0200, SapurV1A.0156s0200, SapurV1A.0181s0260, SapurV1A.0216s0040, SapurV1A.0289s0180, SapurV1A.0367s0120, SapurV1A.0612s0060, SapurV1A.0723s0030, SapurV1A.0764s0060, SapurV1A.0787s0080, SapurV1A.0888s0080, SapurV1A.0917s0020, SapurV1A.0948s0080,
SapurV1A.1264s0060, SapurV1A.1455s0020, SapurV1A.1543s0020, SapurV1A.1856s0040, SapurV1A.2004s0050, SapurV1A.2432s0010, SapurV1A.2544s0010, SapurV1A.2952s0020

Regulon: SapurV1A.0226s0110 targets
